Organism: Sphaceloma murrayae. Proteins placed by automatic annotation (unreviewed entries).

Sub-pathway: prephenate from chorismate
Step 1 of 1: chorismate mutase (EC 5.4.99.5). Genes: CAC42_6167 (A0A2K1QTT4)
  chorismate = prephenate [RHEA:13897]

Pathway: prephenate biosynthesis (metabolic intermediate biosynthesis) in Sphaceloma murrayae.
